D-glycero-D-manno-heptose 7-phosphate biosynthesis in [Enterobacter] lignolyticus SCF1

Class: Carbohydrate biosynthesis. Proteins placed by automatic annotation (unreviewed entries).

Sub-pathway: D-glycero-alpha-D-manno-heptose 7-phosphate and D-glycero-beta-D-manno-heptose 7-phosphate from sedoheptulose 7-phosphate
Step 1 of 1: D-sedoheptulose-7-phosphate isomerase (EC 5.3.1.28). Genes: gmhA (Entcl_3492, E3G869)
  2 D-sedoheptulose 7-phosphate = D-glycero-alpha-D-manno-heptose 7-phosphate + D-glycero-beta-D-manno-heptose 7-phosphate [RHEA:27489]
